Organism: Olea europaea
Source: MapMan bin assignment (PLAZA 5.0)

N-linked (64):
Oeu000693.1, Oeu001227.1, Oeu001810.2, Oeu002771.1, Oeu006117.1, Oeu006922.2, Oeu007480.1, Oeu010591.2, Oeu011273.2, Oeu014465.1, Oeu014466.1, Oeu016525.1, Oeu016872.1, Oeu016939.1, Oeu018164.2, Oeu018486.2, Oeu019032.1, Oeu019622.1, Oeu019656.1, Oeu020242.1, Oeu020768.3, Oeu021219.1, Oeu022426.1, Oeu022469.1, Oeu023969.1,
Oeu024347.1, Oeu024944.1, Oeu027093.1, Oeu028276.1, Oeu029897.2, Oeu030776.1, Oeu031026.1, Oeu032561.1, Oeu033245.1, Oeu033862.1, Oeu034727.1, Oeu034888.1, Oeu034889.1, Oeu035116.1, Oeu036881.1, Oeu036882.3, Oeu037443.2, Oeu040958.1, Oeu042546.1, Oeu043882.1, Oeu044427.1, Oeu045484.1, Oeu048346.1, Oeu050233.1, Oeu051534.1,
Oeu052043.2, Oeu052385.1, Oeu053162.2, Oeu054012.1, Oeu057077.1, Oeu057079.1, Oeu059263.1, Oeu060416.1, Oeu060906.1, Oeu061361.2, Oeu062065.1, Oeu064356.1, Oeu064381.1, Oeu064382.1

O-linked (23):
Oeu002933.1, Oeu005676.1, Oeu007200.1, Oeu010891.1, Oeu012287.1, Oeu015209.3, Oeu016696.2, Oeu022187.1, Oeu031319.1, Oeu033614.1, Oeu035365.1, Oeu035425.1, Oeu036053.1, Oeu038855.1, Oeu038921.1, Oeu041995.3, Oeu047838.2, Oeu049526.1, Oeu050929.2, Oeu052680.1, Oeu053106.2, Oeu057167.1, Oeu060339.1

C-linked (1):
Oeu062141.1

MapMan bin: Protein modification > glycosylation
Identifier: 18.1
Parent bin: Protein modification
Child terms with annotated genes: Protein modification > glycosylation > N-linked glycosylation (64); Protein modification > glycosylation > O-linked glycosylation (23); Protein modification > glycosylation > C-linked glycosylation (1)
